Selenocysteinyl-tRNA(Sec) biosynthesis in Deinococcus detaillensis

Class: Aminoacyl-tRNA biosynthesis. Proteins placed by automatic annotation (unreviewed entries).

Sub-pathway: L-seryl-tRNA(Sec) from L-serine and tRNA(Sec)
Step 1 of 1: serine--tRNA ligase (EC 6.1.1.11). Genes: serS (FNU79_12755, A0A553URY6)
  tRNA(Ser) + L-serine + ATP = L-seryl-tRNA(Ser) + AMP + diphosphate + H(+) [RHEA:12292]
  tRNA(Sec) + L-serine + ATP = L-seryl-tRNA(Sec) + AMP + diphosphate + H(+) [RHEA:42580]
